One subsystem of EMBL GEMs Carnobacterium alterfunditum DSM 5972 pf4, a genome-scale metabolic model of Carnobacterium alterfunditum DSM 5972 pf4: 10 reactions and 11 genes.
The model file names no subsystems; reactions are grouped by the subsystem or pathway that their identifiers have in BiGG, VMH, KEGG or MetaCyc, so a group may be only a fragment of its pathway.

- ATP + Alpha-D-Ribose 5-phosphate ⇌ AMP + H+ + 5-Phospho-alpha-D-ribose 1-diphosphate in the cytosol. Phosphoribosylpyrophosphate synthetase (EC 2.7.6.1), encoded by WP_034547217.1.
- ATP + 5-Phospho-alpha-D-ribose 1-diphosphate → Diphosphate + 1-(5-Phosphoribosyl)-ATP in the cytosol. ATP phosphoribosyltransferase (EC 2.4.2.17), encoded by WP_034546840.1.
- H2O + 1-(5-Phosphoribosyl)-ATP → H+ + Diphosphate + 1-(5-Phosphoribosyl)-AMP in the cytosol. Phosphoribosyl-ATP pyrophosphatase (EC 3.6.1.31), encoded by WP_034546825.1.
- H2O + 1-(5-Phosphoribosyl)-AMP → 1-(5-Phosphoribosyl)-5-[(5-phosphoribosylamino)methylideneamino]imidazole-4-carboxamide in the cytosol. Phosphoribosyl-AMP cyclohydrolase (EC 3.5.4.19), encoded by WP_034546825.1.
- 1-(5-Phosphoribosyl)-5-[(5-phosphoribosylamino)methylideneamino]imidazole-4-carboxamide ⇌ 5-[(5-phospho-1-deoxyribulos-1-ylamino)methylideneamino]-1-(5-phosphoribosyl)imidazole-4-carboxamide in the cytosol. 1-(5-phosphoribosyl)-5-[(5-phosphoribosylamino)methylideneamino)imidazole-4-carboxamide isomerase (EC 5.3.1.16), encoded by WP_034546829.1.
- L-Glutamine + 5-[(5-phospho-1-deoxyribulos-1-ylamino)methylideneamino]-1-(5-phosphoribosyl)imidazole-4-carboxamide → 5-Amino-1-(5-Phospho-D-ribosyl)imidazole-4-carboxamide + D-erythro-1-(Imidazol-4-yl)glycerol 3-phosphate + L-Glutamate + H+ in the cytosol. Imidazole-glycerol-3-phosphate synthase (EC 4.1.3.-), encoded by WP_034546827.1 and WP_034546832.1.
- D-erythro-1-(Imidazol-4-yl)glycerol 3-phosphate → H2O + 3-(Imidazol-4-yl)-2-oxopropyl phosphate in the cytosol. Imidazoleglycerol-phosphate dehydratase (EC 4.2.1.19), encoded by WP_034546834.1.
- L-Glutamate + 3-(Imidazol-4-yl)-2-oxopropyl phosphate → 2-Oxoglutarate + L-Histidinol phosphate in the cytosol. Histidinol-phosphate transaminase (EC 2.6.1.9), encoded by WP_034546836.1.
- H2O + L-Histidinol phosphate → L-Histidinol + Phosphate in the cytosol. Histidinol-phosphatase (EC 3.1.3.15), encoded by WP_034546214.1 or WP_034546843.1.
- H2O + L-Histidinol + 2 NAD+ → 3 H+ + L-Histidine + 2 NADH in the cytosol. Histidinol dehydrogenase (EC 1.1.1.23), encoded by WP_034546838.1.

Genes: WP_034546840.1, WP_034546838.1, WP_034546214.1, WP_034546843.1, WP_034546836.1, WP_034546827.1, WP_034546832.1, WP_034546834.1, WP_034546825.1, WP_034546829.1, WP_034547217.1

Subsystem: Histidine metabolism